Phylloquinone biosynthesis

Organism: Olea europaea
Source: Plant Reactome R-OEU-1119498; GO: phylloquinone biosynthetic process (GO:0042372)

Inferred computationally, by protein orthology, from the curated rice pathway; names of forms and residue numbers follow that pathway's proteins.

Part of: Cofactor biosyntheses

Steps (the source gives no order):

Reaction 1: isochorismate synthase, plastid
Reaction: CRSM => isochorismate
Location: plastid stroma
Enzyme or catalyst: Homologues of isochorismate synthase 1 (LOC_OS09G19734.1), isochorismate synthase activity (EC 5.4.4.2)
Where:
  CRSM = chorismic acid
  isochorismate = isochorismic acid
  Homologues of isochorismate synthase 1 (LOC_OS09G19734.1) = any of OE9A093409, OE9A089968, OE9A041530, OE9A089535, OE9A090345, OE9A035343, OE9A021769, OE9A046306, OE9A072181, OE9A105163, OE9A092144, OE9A047471, OE9A114577

Reaction 2: 4-(2'-carboxyphenyl)-4-oxobutyryl-CoA->coenzyme A+1,4-dihydroxy-2-naphthoate
Reaction: 4-(2'-carboxyphenyl)-4-oxobutyryl-CoA [cytoplasm] => CoA-SH [plastid stroma] + 1,4-dihydroxy-2-naphthoate [plastid stroma]
Enzyme or catalyst: OE9A065104 [plastid stroma]
Where:
  CoA-SH = coenzyme A(4-)
  1,4-dihydroxy-2-naphthoate = 1,4-dihydroxy-2-naphthoic acid

Members (14): OE9A021769, OE9A035343, OE9A041530, OE9A046306, OE9A047471, OE9A065104, OE9A072181, OE9A089535, OE9A089968, OE9A090345, OE9A092144, OE9A093409, OE9A105163, OE9A114577